Spliceosome - Drosophila erecta
KEGG pathway der03040
Organism: Drosophila erecta (Eukaryotes > Animals > Insects > Diptera)
Genes are placed on KEGG's reference pathway by orthology. The organism may not use every step.
Class: Genetic Information Processing > Transcription

[Genes]
* 6541407: U1 spliceosomal RNA [K14276]
* 6542491: U2 spliceosomal RNA [K14277]
* 6548950: U2 spliceosomal RNA [K14277]
* 113564363: U2 spliceosomal RNA [K14277]
* 6548863: U4 spliceosomal RNA [K14278]
* 113563983: U4 spliceosomal RNA [K14278]
* 6540902: U4 spliceosomal RNA [K14278]
* 6549094: U4 spliceosomal RNA [K14278]
* 6542306: U5 spliceosomal RNA [K14279]
* 113564364: U5 spliceosomal RNA [K14279]
* 6549092: U5 spliceosomal RNA [K14279]
* 6556200: U5 spliceosomal RNA [K14279]
* 6549090: U5 spliceosomal RNA [K14279]
* 6546511: U5 spliceosomal RNA [K14279]
* 6542344: U5 spliceosomal RNA [K14279]
* 6554676: U6 spliceosomal RNA [K14280]
* 6556361: U6 spliceosomal RNA [K14280]
* Prp5 (6550715): probable ATP-dependent RNA helicase DDX46 [K12811; EC 5.6.2.7]
* Hel25E (6542263): ATP-dependent RNA helicase WM6 [K12812; EC 5.6.2.7]
* l(2)37Cb (6549497): pre-mRNA-splicing factor ATP-dependent RNA helicase DHX16 [K12813; EC 5.6.2.6]
* l(1)G0007 (6550224): pre-mRNA-splicing factor ATP-dependent RNA helicase PRP16 isoform X1 [K12815; EC 5.6.2.6]
* 6555410: pre-mRNA-processing factor 17 [K12816]
* Prp18 (6553900): pre-mRNA-splicing factor 18 [K12817]
* pea (6549373): ATP-dependent RNA helicase DHX8 [K12818; EC 5.6.2.6]
* Slu7 (26526621): pre-mRNA-splicing factor Slu7 [K12819]
* Dhx15 (6543222): putative pre-mRNA-splicing factor ATP-dependent RNA helicase PRP1 isoform X1 [K12820; EC 5.6.2.6]
* SmB (6543149): small nuclear ribonucleoprotein-associated protein B [K11086]
* SmD1 (6545243): probable small nuclear ribonucleoprotein Sm D1 [K11087]
* SmD2 (6553245): probable small nuclear ribonucleoprotein Sm D2 [K11096]
* SmD3 (6546898): small nuclear ribonucleoprotein Sm D3 [K11088]
* SmE (26526052): probable small nuclear ribonucleoprotein E [K11097]
* SmF (6546889): small nuclear ribonucleoprotein F [K11098]
* SNRPG (6549998): probable small nuclear ribonucleoprotein G [K11099]
* snRNP-U1-70K (6543246): U1 small nuclear ribonucleoprotein 70 kDa [K11093]
* snRNP-U1-C (6554071): U1 small nuclear ribonucleoprotein C [K11095]
* Prp40 (6541675): pre-mRNA-processing factor 40 homolog A isoform X1 [K12821]
* 6550959: RNA-binding protein 25 [K12822]
* 6544719: ATP-dependent RNA helicase DBP2 [K12823; EC 5.6.2.7]
* 26527006: putative ATP-dependent RNA helicase CG14443 [K12823; EC 5.6.2.7]
* mahe (6551640): ATP-dependent RNA helicase dbp2 [K12823; EC 5.6.2.7]
* Rm62 (6552702): ATP-dependent RNA helicase p62 isoform X1 [K12823; EC 5.6.2.7]
* 6553250: transcription elongation regulator 1 isoform X2 [K12824]
* caz (6550503): RNA-binding protein cabeza isoform X1 [K13098]
* U2A (6542986): probable U2 small nuclear ribonucleoprotein A' [K11092]
* snf (6551080): U1 small nuclear ribonucleoprotein A [K11094]
* Sf3a1 (6552509): splicing factor 3A subunit 1 [K12825]
* Sf3a2 (6545463): splicing factor 3A subunit 2 [K12826]
* noi (6552725): splicing factor 3A subunit 3 [K12827]
* Sf3b1 (6541409): splicing factor 3B subunit 1 [K12828]
* Sf3b2 (6542155): splicing factor 3B subunit 2 [K12829]
* Sf3b3 (6545217): splicing factor 3B subunit 3 isoform X1 [K12830]
* Spx (6551334): splicing factor 3B subunit 4 isoform X2 [K12831]
* Sf3b5 (6552458): splicing factor 3B subunit 5 [K12832]
* Sf3b6 (6545209): splicing factor 3B subunit 6 [K12833]
* Phf5a (6542284): PHD finger-like domain-containing protein 5A [K12834]
* 6543552: ATP-dependent RNA helicase DDX42 [K12835; EC 5.6.2.7]
* U2af38 (6543395): splicing factor U2af 38 kDa subunit [K12836]
* U2af50 (6550487): splicing factor U2AF 50 kDa subunit [K12837]
* LS2 (6547683): splicing factor U2AF 50 kDa subunit [K12837]
* hfp (6545667): poly(U)-binding-splicing factor half pint isoform X1 [K12838]
* Spf30 (26526215): survival of motor neuron-related-splicing factor 30 isoform X2 [K12839]
* 6549207: splicing factor 45 isoform X1 [K12840]
* 6556163: splicing factor 45 [K12840]
* scaf6 (6543902): calcium homeostasis endoplasmic reticulum protein isoform X1 [K12841]
* 6547661: U2 snRNP-associated SURP motif-containing protein [K12842]
* 6545028: U6 snRNA-associated Sm-like protein LSm2 [K12621]
* LSm3 (6555006): U6 snRNA-associated Sm-like protein LSm3 [K12622]
* 6542820: U6 snRNA-associated Sm-like protein LSm4 [K12623]
* 6545278: U6 snRNA-associated Sm-like protein LSm5 [K12624]
* 6547644: U6 snRNA-associated Sm-like protein LSm6 [K12625]
* LSm7 (6547616): U6 snRNA-associated Sm-like protein LSm7 [K12626]
* 6543771: U6 snRNA-associated Sm-like protein LSm8 [K12627]
* Prp3 (6545757): U4/U6 small nuclear ribonucleoprotein Prp3 isoform X1 [K12843]
* U4-U6-60K (6546445): U4/U6 small nuclear ribonucleoprotein Prp4 [K12662]
* 6541471: peptidyl-prolyl cis-trans isomerase H isoform X1 [K09567; EC 5.2.1.8]
* Prp31 (6544599): U4/U6 small nuclear ribonucleoprotein Prp31 [K12844]
* hoip (6540856): NHP2-like protein 1 homolog [K12845]
* ytr (6548012): U4/U6.U5 small nuclear ribonucleoprotein 27 kDa protein [K12846]
* Usp39 (6550207): U4/U6.U5 tri-snRNP-associated protein 2 isoform X1 [K12847]
* 6542502: U4/U6.U5 tri-snRNP-associated protein 1 isoform X1 [K11984]
* 6543754: zinc finger matrin-type protein 2 [K12848]
* Prp38 (6541038): pre-mRNA-splicing factor 38 [K12849]
* 6551143: pre-mRNA-splicing factor 38B isoform X1 [K12850]
* 6554319: 116 kDa U5 small nuclear ribonucleoprotein component [K12852]
* l(3)72Ab (6544886): putative U5 small nuclear ribonucleoprotein 200 kDa helicase [K12854; EC 5.6.2.6]
* Prp6 (6544990): pre-mRNA-processing factor 6 [K12855]
* Prp8 (6546901): pre-mRNA-processing-splicing factor 8 [K12856]
* 6541055: U5 small nuclear ribonucleoprotein 40 kDa protein [K12857]
* 6549299: probable ATP-dependent RNA helicase DDX23 [K12858; EC 5.6.2.7]
* Dim1 (6541856): thioredoxin-like protein 4A [K12859]
* Prp19 (6547160): pre-mRNA-processing factor 19 [K10599; EC 2.3.2.27]
* Cdc5 (6545156): cell division cycle 5-like protein [K12860]
* BCAS2 (6554182): pre-mRNA-splicing factor SPF27 [K12861]
* Tango4 (6551298): pleiotropic regulator 1 [K12862]
* c12.1 (6549809): protein CWC15 homolog [K12863]
* 6552436: beta-catenin-like protein 1 [K12864]
* Hsc70-1 (6545627): heat shock 70 kDa protein cognate 1 isoform X1 [K03283]
* Hsc70-4 (6553110): heat shock 70 kDa protein cognate 4 [K03283]
* Hsc70-2 (6553734): heat shock 70 kDa protein cognate 2 [K03283]
* 6553767: major heat shock 70 kDa protein Ba [K03283]
* 6553724: major heat shock 70 kDa protein Ba [K03283]
* 6554050: major heat shock 70 kDa protein Ba [K03283]
* Hsp70Aa (6554051): major heat shock 70 kDa protein Ba [K03283]
* Hsp68 (6554353): heat shock protein 68 [K03283]
* 113564842: major heat shock 70 kDa protein Ba [K03283]
* 6553763: major heat shock 70 kDa protein Ba [K03283]
* PQBP1 (6555319): uncharacterized protein LOC6555319 [K12865]
* 6550585: WW domain-binding protein 11 [K12866]
* Bx42 (6549896): puff-specific protein Bx42 [K06063]
* fand (6549605): pre-mRNA-splicing factor SYF1 [K12867]
* 6547163: pre-mRNA-splicing factor Syf2 [K12868]
* crn (6555506): protein crooked neck [K12869]
* 6552934: pre-mRNA-splicing factor ISY1 homolog [K12870]
* Cypl (6545236): peptidyl-prolyl cis-trans isomerase-like 1 [K12733; EC 5.2.1.8]
* cyp33 (6546735): peptidyl-prolyl cis-trans isomerase E [K09564; EC 5.2.1.8]
* 6554114: coiled-coil domain-containing protein 12 [K12871]
* 6552068: pre-mRNA-splicing factor RBM22 [K12872]
* l(1)10Bb (6551436): protein BUD31 homolog [K12873]
* 6554056: RNA helicase aquarius isoform X1 [K12874]
* Acn (6549440): apoptotic chromatin condensation inducer in the nucleus [K12875]
* 6552898: eukaryotic initiation factor 4A-III [K13025; EC 5.6.2.7]
* tsu (6541050): RNA-binding protein 8A [K12876]
* mago (6547721): protein mago nashi [K12877]
* Hpr1 (6552708): THO complex subunit 1 [K12878]
* tho2 (6541377): THO complex subunit 2 isoform X2 [K12879]
* tex (6552902): THO complex subunit 3 [K12880]
* Ref1 (6553051): THO complex subunit 4 [K12881]
* Ref2 (6541318): THO complex subunit 4 [K12881]
* Cbp80 (6551096): nuclear cap-binding protein subunit 1 [K12882]
* 6553621: nuclear cap-binding protein subunit 1 [K12882]
* Cbp20 (6551744): nuclear cap-binding protein subunit 2 [K12883]
* Hrb87F (6553612): heterogeneous nuclear ribonucleoprotein 87F [K12741]
* Hrb98DE (6555367): heterogeneous nuclear ribonucleoprotein A1 isoform X3 [K12741]
* HnRNP-K (6547397): heterogeneous nuclear ribonucleoprotein K isoform X3 [K12886]
* SF2 (6553305): serine/arginine-rich splicing factor 1B [K12890]
* SC35 (6542769): serine/arginine-rich splicing factor 2 [K12891]
* Rbp1 (6551774): RNA-binding protein 1 isoform X1 [K12892]
* B52 (6553611): serine-arginine protein 55 isoform X4 [K12893]
* Rsf1 (6543017): RNA-binding protein Rsf1 [K12896]
* x16 (6542363): probable splicing factor, arginine/serine-rich 6 [K12896]
* Rbp1-like (6550835): RNA-binding protein 1 isoform X2 [K12896]
* 6549396: transformer-2 sex-determining protein isoform X1 [K12897]
